Organism: Lotus japonicus
Source: MapMan bin assignment (MapMan store resource 543)

Scaffold component GANP/SAC3 (3):
lotjagi6g1v0302600, lotjagi5g1v0359900, lotjagi3g1v0311800

Component PCID2/Thp1 (1):
lotjagi4g1v0309000

Centrin component (1):
lotjagi2g1v0400700_lc

Regulatory component DSS1/Sem1 (2):
lotjagi6g1v0020200, lotjagi1g1v0182000

MapMan bin: RNA processing > RNA export > TREX-2 ribonucleoparticle (RNP) trafficking complex
Identifier: 16.3.3
Parent bin: RNA processing > RNA export
Child terms with annotated genes: RNA processing > RNA export > TREX-2 ribonucleoparticle (RNP) trafficking complex > scaffold component GANP/SAC3 (3); RNA processing > RNA export > TREX-2 ribonucleoparticle (RNP) trafficking complex > component PCID2/Thp1 (1); RNA processing > RNA export > TREX-2 ribonucleoparticle (RNP) trafficking complex > centrin component CEN1/2 (1); RNA processing > RNA export > TREX-2 ribonucleoparticle (RNP) trafficking complex > regulatory component DSS1/Sem1 (2)
